EMBL GEMs Salsuginibacillus kocurii DSM 18087: Pyruvate metabolism
Organism: Salsuginibacillus kocurii DSM 18087
9 reactions and 11 genes.
The model file names no subsystems; reactions are grouped by the subsystem or pathway that their identifiers have in BiGG, VMH, KEGG or MetaCyc, so a group may be only a fragment of its pathway.

reaction | equation | compartment | EC | gene rule | PMID
Acetate kinase | Acetate + ATP <=> Acetyl phosphate + ADP | cytosol | 2.7.2.15 | WP_018921736.1 | -
Phosphotransacetylase | Acetyl-CoA + Phosphate <=> Acetyl phosphate + CoA | cytosol | 2.3.1.8 | WP_018923225.1 | -
Acetyl-CoA synthetase | Acetate + ATP + CoA => Acetyl-CoA + AMP + Diphosphate | cytosol | 6.2.1.1 | WP_018921743.1 or WP_018924232.1 or (WP_018921743.1 and WP_051081160.1) | -
Aldose reductase (acetol) | Acetol + H+ + NADPH => (S)-Propane-1,2-diol + NADP+ | cytosol | - | - | -
Lactate racemase | L-Lactate <=> D-Lactate | cytosol | 5.1.2.1 | WP_018924875.1 | -
Oxaloacetate decarboxylase | H+ + Oxaloacetate => CO2 + Pyruvate | cytosol | 4.1.1.3 | WP_018924236.1 | -
Pyruvate synthase | CoA + 2 Flavodoxin semi oxidized + Pyruvate => Acetyl-CoA + CO2 + 2 Flavodoxin reduced + H+ | cytosol | - | - | -
Alcohol dehydrogenase  reverse rxn  acetaldehyde   ethanol | Acetaldehyde + H+ + NADH => Ethanol + NAD+ | cytosol | 1.1.1.71 | WP_018922672.1 or WP_018923620.1 | -
Alcohol dehydrogenase (ethanol) | Ethanol + NAD+ <=> Acetaldehyde + H+ + NADH | cytosol | 1.1.1.71 | WP_018922672.1 or WP_018922676.1 or WP_018923620.1 or WP_083910794.1 | -

Genes: WP_018921736.1, WP_018921743.1, WP_018924232.1, WP_051081160.1, WP_018922672.1, WP_018923620.1, WP_018922676.1, WP_083910794.1, WP_018924875.1, WP_018924236.1, WP_018923225.1